A KEGG organism pathway
Organism: Methanocella paludicola (Prokaryotes > Archaea > Methanobacteriota > Methanocella)
Projected from a reference pathway through KEGG orthologs, so not all of it need apply to this organism.

[Reactions]
  L-Glutamate <=> Ammonia + 2-Oxoglutarate. L-Glutamate + NAD+ + H2O <=> 2-Oxoglutarate + Ammonia + NADH + H+ (R00243, EC 1.4.1.2). Catalysed by glutamate dehydrogenase: MCP_0793.
  L-Glutamate <=> Ammonia + 2-Oxoglutarate. L-Glutamate + NADP+ + H2O <=> 2-Oxoglutarate + Ammonia + NADPH + H+ (R00248, EC 1.4.1.13). Catalysed by glutamate synthase (NADPH) small chain: MCP_0989.
  L-Glutamine + 2-Oxoglutarate => L-Glutamate. 2 L-Glutamate + NADP+ <=> L-Glutamine + 2-Oxoglutarate + NADPH + H+ (R00114, EC 1.4.1.13). Catalysed by glutamate synthase (NADPH) small chain: MCP_0989.
  L-Glutamate => L-Glutamine. ATP + L-Glutamate + Ammonia <=> ADP + Orthophosphate + L-Glutamine (R00253, EC 6.3.1.2). Catalysed by glutamine synthetase: glnA-1 (MCP_2464), glnA-2 (MCP_2480), glnA-3 (MCP_2966).
  L-Glutamine => Ammonia + L-Glutamate. L-Glutamine + H2O <=> L-Glutamate + Ammonia (R00256, EC 3.5.1.2, 6.3.5.5). Catalysed by carbamoyl-phosphate synthase large subunit: carB (MCP_0200); carbamoyl-phosphate synthase small subunit: carA (MCP_0201); phosphoribosylformylglycinamidine synthase subunit PurQ / glutaminase: purQ (MCP_1798).
  L-Glutamine => Carbamoyl phosphate. 2 ATP + L-Glutamine + HCO3- + H2O <=> 2 ADP + Orthophosphate + L-Glutamate + Carbamoyl phosphate (R00575, EC 6.3.5.5). Catalysed by carbamoyl-phosphate synthase large subunit: carB; carbamoyl-phosphate synthase small subunit: carA.
  L-Glutamine => D-Glucosamine 6-phosphate. L-Glutamine + D-Fructose 6-phosphate <=> L-Glutamate + D-Glucosamine 6-phosphate (R00768, EC 2.6.1.16). Catalysed by glutamine---fructose-6-phosphate transaminase (isomerizing): glmS-1 (MCP_0804), glmS-2 (MCP_0972).
  L-Glutamine => 5-Phosphoribosylamine. 5-Phosphoribosylamine + Diphosphate + L-Glutamate <=> L-Glutamine + 5-Phospho-alpha-D-ribose 1-diphosphate + H2O (R01072, EC 2.4.2.14). Catalysed by amidophosphoribosyltransferase: purF (MCP_2282).
  Pyruvate => L-Alanine. L-Alanine + NAD+ + H2O <=> Pyruvate + Ammonia + NADH + H+ (R00396, EC 1.4.1.1). Catalysed by alanine dehydrogenase: MCP_0327.
  L-Aspartate <=> Oxaloacetate. L-Aspartate + 2-Oxoglutarate <=> Oxaloacetate + L-Glutamate (R00355, EC 2.6.1.1). Catalysed by aspartate aminotransferase: aspC-1 (MCP_1452), MCP_1113.
  L-Aspartate <=> L-Asparagine. ATP + L-Aspartate + L-Glutamine + H2O <=> AMP + Diphosphate + L-Asparagine + L-Glutamate (R00578, EC 6.3.5.4). Catalysed by asparagine synthase (glutamine-hydrolysing): MCP_2438.
  L-Aspartate => N6-(1,2-Dicarboxyethyl)-AMP. GTP + IMP + L-Aspartate <=> GDP + Orthophosphate + N6-(1,2-Dicarboxyethyl)-AMP (R01135, EC 6.3.4.4). Catalysed by adenylosuccinate synthase: purA (MCP_0279).
  N6-(1,2-Dicarboxyethyl)-AMP => Fumarate. N6-(1,2-Dicarboxyethyl)-AMP <=> Fumarate + AMP (R01083, EC 4.3.2.2). Catalysed by adenylosuccinate lyase: purB (MCP_2428).
  L-Aspartate => N-Carbamoyl-L-aspartate. Carbamoyl phosphate + L-Aspartate <=> Orthophosphate + N-Carbamoyl-L-aspartate (R01397, EC 2.1.3.2). Catalysed by aspartate carbamoyltransferase catalytic subunit: pyrB (MCP_3000); aspartate carbamoyltransferase regulatory subunit: pyrI (MCP_3001).
  L-Aspartate => N-(L-Arginino)succinate. ATP + L-Citrulline + L-Aspartate <=> AMP + Diphosphate + N-(L-Arginino)succinate (R01954, EC 6.3.4.5). Catalysed by argininosuccinate synthase: argG (MCP_0198).
  N-(L-Arginino)succinate => Fumarate. N-(L-Arginino)succinate <=> Fumarate + L-Arginine (R01086, EC 4.3.2.1). Catalysed by argininosuccinate lyase: argH (MCP_0120).

This pathway is Alanine, aspartate and glutamate metabolism - Methanocella paludicola.
KEGG pathway mpd00250
Class: Metabolism > Amino acid metabolism
